L-arginine degradation via ADI pathway in Streptomyces piniterrae

Class: Amino-acid degradation. Proteins placed by automatic annotation (unreviewed entries).

Sub-pathway: carbamoyl phosphate from L-arginine
Step 1 of 2: arginine deiminase (EC 3.5.3.6). Genes: arcA (FCH28_25640, A0A4U0N8B7)
  L-arginine + H2O = L-citrulline + NH4(+) [RHEA:19597]
